One subsystem of EMBL GEMs Asanoa ishikariensis DSM 44718, a genome-scale metabolic model of Asanoa ishikariensis DSM 44718: 4 reactions and 5 genes.
The model file names no subsystems; reactions are grouped by the subsystem or pathway that their identifiers have in BiGG, VMH, KEGG or MetaCyc, so a group may be only a fragment of its pathway.

1. R R  butanediol dehydrogenase, EC 1.1.1.4
   NAD+ + R R 2 3 Butanediol <=> H+ + NADH + R Acetoin  (cytosol)
   Genes: WP_090800369.1 or WP_090801180.1

2. Acetoin dehydrogenase, EC 1.1.1.303
   NAD+ + R Acetoin => H+ + NADH + Diacetyl  (cytosol)
   Genes: WP_090793396.1

3. Acetoin dehydrogenase
   NADP+ + R Acetoin => H+ + NADPH + Diacetyl  (cytosol)
   Genes: WP_090793396.1

4. HCO3 equilibration reaction, EC 4.2.1.1
   CO2 + H2O <=> H+ + Bicarbonate  (cytosol)
   Genes: WP_090796258.1 or WP_090802706.1 (can also be spontaneous)

Subsystem: Butanoate metabolism